Bacterial chemotaxis - Methylorubrum zatmanii
KEGG pathway mza02030
Organism: Methylorubrum zatmanii (Prokaryotes > Bacteria > Alphaproteobacteria > Methylorubrum)
Derived from the reference map by orthology, which does not show that the pathway is active here.
Class: Cellular Processes > Cell motility

## Interactions and regulation (reference wiring, genes placed by orthology)
* Key: -> activation, -| inhibition, => induced expression, =| repressed expression, --- binding, -+- dissociation, ..> indirect effect, -/- lost interaction, ... state change.
* B2G69_15290 [cheA]/B2G69_21760 [cheA] -> B2G69_09345 [cheY] group (B2G69_09345 [cheY], B2G69_11730 [cheY], B2G69_15300 [cheY], B2G69_22430 [cheY]); B2G69_15305 [cheB]/B2G69_21765 [cheB]/B2G69_11560 [cheBR] (phosphorylation)
* B2G69_15305 [cheB]/B2G69_21765 [cheB]/B2G69_11560 [cheBR] -> B2G69_00915 [mcp] group (B2G69_00915 [mcp], B2G69_01350 [mcp], B2G69_02250 [mcp], B2G69_04510 [mcp], B2G69_05315 [mcp], B2G69_05435 [mcp], B2G69_08335 [mcp], B2G69_10100 [mcp], B2G69_10425 [mcp], B2G69_11000 [mcp], B2G69_11085 [mcp], B2G69_13615 [mcp], B2G69_14900 [mcp], B2G69_17815 [mcp], B2G69_19030 [mcp], B2G69_19535 [mcp], B2G69_20210 [mcp], B2G69_23310 [mcp], B2G69_25955 [mcp]) (demethylation, inhibition)
* B2G69_00915 [mcp] group -> the complex of B2G69_15295 [cheW]/B2G69_21740 [cheW]/B2G69_21750 [cheW] + B2G69_15290 [cheA]/B2G69_21760 [cheA]
* B2G69_09345 [cheY] group ..> the complex of B2G69_02360 [fliN]/B2G69_02995 [fliN]/B2G69_09960 [fliN] + B2G69_09975 [fliM]/B2G69_22815 [fliM] + B2G69_02370 [fliG]/B2G69_09955 [fliG]
* the complex of B2G69_02360 [fliN]/B2G69_02995 [fliN]/B2G69_09960 [fliN] + B2G69_09975 [fliM]/B2G69_22815 [fliM] + B2G69_02370 [fliG]/B2G69_09955 [fliG] ..> the complex of B2G69_06135 [motA]/B2G69_09980 [motA] + B2G69_06140 [motB]/B2G69_09920 [motB]
* B2G69_15310 [cheR]/B2G69_21745 [cheR]/B2G69_11560 [cheBR] -> B2G69_00915 [mcp] group (methylation, inhibition)
* B2G69_21960 [cheZ] -| B2G69_09345 [cheY] group (dephosphorylation)
* B2G69_02360 [fliN]/B2G69_02995 [fliN]/B2G69_09960 [fliN] -| B2G69_09345 [cheY] group (dephosphorylation)

## Genes
* B2G69_00915: histidine kinase [K03406]
* B2G69_01350: chemotaxis protein [K03406]
* B2G69_02250: methyl-accepting chemotaxis protein [K03406]
* B2G69_04510: histidine kinase [K03406]
* B2G69_05315: chemotaxis protein [K03406]
* B2G69_05435: methyl-accepting chemotaxis protein [K03406]
* B2G69_08335: methyl-accepting chemotaxis protein [K03406]
* B2G69_10100: methyl-accepting chemotaxis protein [K03406]
* B2G69_10425: histidine kinase [K03406]
* B2G69_11000: methyl-accepting chemotaxis protein [K03406]
* B2G69_11085: chemotaxis protein [K03406]
* B2G69_13615: chemotaxis protein [K03406]
* B2G69_14900: methyl-accepting chemotaxis protein [K03406]
* B2G69_17815: methyl-accepting chemotaxis protein [K03406]
* B2G69_19030: methyl-accepting chemotaxis protein [K03406]
* B2G69_19535: histidine kinase [K03406]
* B2G69_20210: methyl-accepting chemotaxis protein [K03406]
* B2G69_23310: methyl-accepting chemotaxis protein [K03406]
* B2G69_25955: methyl-accepting chemotaxis protein [K03406]
* B2G69_15290: hybrid sensor histidine kinase/response regulator [K03407; EC 2.7.13.3]
* B2G69_21760: hybrid sensor histidine kinase/response regulator [K03407; EC 2.7.13.3]
* B2G69_15295: chemotaxis protein CheW [K03408]
* B2G69_21740: chemotaxis protein CheW [K03408]
* B2G69_21750: chemotaxis protein CheW [K03408]
* B2G69_09345: response regulator [K03413]
* B2G69_11730: response regulator [K03413]
* B2G69_15300: response regulator [K03413]
* B2G69_22430: response regulator [K03413]
* B2G69_21960: chemotaxis protein [K03414]
* B2G69_15305: chemotaxis response regulator protein-glutamate methylesterase [K03412; EC 3.1.1.61, 3.5.1.44]
* B2G69_21765: chemotaxis response regulator protein-glutamate methylesterase [K03412; EC 3.1.1.61, 3.5.1.44]
* B2G69_11560: histidine kinase [K13924; EC 2.1.1.80, 3.1.1.61]
* B2G69_15310: chemotaxis protein CheR [K00575; EC 2.1.1.80]
* B2G69_21745: protein-glutamate methyltransferase [K00575; EC 2.1.1.80]
* B2G69_02370: flagellar motor switch protein FliG [K02410]
* B2G69_09955: flagellar motor switch protein FliG [K02410]
* B2G69_09975: flagellar motor switch protein FliM [K02416]
* B2G69_22815: flagellar motor switch protein FliM [K02416]
* B2G69_02360: flagellar motor switch protein FliN [K02417]
* B2G69_02995: hypothetical protein [K02417]
* B2G69_09960: flagellar motor switch protein FliN [K02417]
* B2G69_06135: flagellar motor protein PomA [K02556]
* B2G69_09980: flagellar motor stator protein MotA [K02556]
* B2G69_06140: hypothetical protein [K02557]
* B2G69_09920: hypothetical protein [K02557]
